One subsystem of KBase model GCF_000328685.1, a genome-scale metabolic model of Natronococcus occultus SP4: 19 reactions and 20 genes.
The model file names no subsystems; reactions are grouped by the subsystem or pathway that their identifiers have in BiGG, VMH, KEGG or MetaCyc, so a group may be only a fragment of its pathway.

- NAD + (S)-3-Hydroxyhexadecanoyl-CoA <=> NADH + H+ + 3-Oxopalmitoyl-CoA in the cytosol. (S)-3-Hydroxyhexadecanoyl-CoA:NAD+ oxidoreductase (EC 1.1.1.211, 1.1.1.35), encoded by NATOC_RS03640 and NATOC_RS04690 and NATOC_RS13245 and NATOC_RS06200.
- Acetyl-CoA + Myristoyl-CoA <=> CoA + 3-Oxopalmitoyl-CoA in the cytosol. myristoyl-CoA:acetylCoA C-myristoyltransferase (EC 2.3.1.155, 2.3.1.16), encoded by NATOC_RS15315 and NATOC_RS13905 and NATOC_RS02620 and NATOC_RS20515 and NATOC_RS01110 and NATOC_RS09345 and NATOC_RS07285.
- Acetyl-CoA + Hexanoyl-CoA <=> CoA + 3-Oxooctanoyl-CoA in the cytosol. Hexanoyl-CoA:acetyl-CoA C-acyltransferase (EC 2.3.1.16), encoded by NATOC_RS15315 and NATOC_RS13905 and NATOC_RS02620 and NATOC_RS20515 and NATOC_RS01110 and NATOC_RS09345 and NATOC_RS07285.
- NAD + (S)-Hydroxyoctanoyl-CoA <=> NADH + H+ + 3-Oxooctanoyl-CoA in the cytosol. (S)-Hydroxyoctanoyl-CoA:NAD+ oxidoreductase (EC 1.1.1.211, 1.1.1.35), encoded by NATOC_RS06200 and NATOC_RS04690 and NATOC_RS13245 and NATOC_RS03640.
- (S)-Hydroxydecanoyl-CoA <=> H2O + (2E)-Decenoyl-CoA in the cytosol. (S)-Hydroxydecanoyl-CoA hydro-lyase (EC 4.2.1.17, 4.2.1.74), encoded by NATOC_RS07540 and NATOC_RS03635 and NATOC_RS03490 and NATOC_RS03525 and NATOC_RS03620 and NATOC_RS17400 and NATOC_RS20550 and NATOC_RS01510.
- (S)-3-Hydroxydodecanoyl-CoA <=> H2O + (2E)-Dodecenoyl-CoA in the cytosol. (S)-3-Hydroxydodecanoyl-CoA hydro-lyase (EC 4.2.1.17, 4.2.1.74), encoded by NATOC_RS07540 and NATOC_RS03635 and NATOC_RS03490 and NATOC_RS03525 and NATOC_RS03620 and NATOC_RS17400 and NATOC_RS20550 and NATOC_RS01510.
- NAD + (S)-3-Hydroxytetradecanoyl-CoA <=> NADH + H+ + 3-Oxotetradecanoyl-CoA in the cytosol. (S)-3-Hydroxytetradecanoyl-CoA:NAD+ oxidoreductase (EC 1.1.1.211, 1.1.1.35), encoded by NATOC_RS03640 and NATOC_RS04690 and NATOC_RS13245 and NATOC_RS06200.
- Acetyl-CoA + Lauroyl-CoA <=> CoA + 3-Oxotetradecanoyl-CoA in the cytosol. Lauroyl-CoA:acetyl-CoA C-acyltransferase (EC 2.3.1.16), encoded by NATOC_RS15315 and NATOC_RS13905 and NATOC_RS02620 and NATOC_RS20515 and NATOC_RS01110 and NATOC_RS09345 and NATOC_RS07285.
- (S)-3-Hydroxyhexadecanoyl-CoA <=> H2O + (2E)-Hexadecenoyl-CoA in the cytosol. (S)-3-Hydroxyhexadecanoyl-CoA hydro-lyase (EC 4.2.1.17, 4.2.1.74), encoded by NATOC_RS03635 and NATOC_RS07540 and NATOC_RS03490 and NATOC_RS03525 and NATOC_RS03620 and NATOC_RS17400 and NATOC_RS20550 and NATOC_RS01510.
- NAD + (S)-Hydroxydecanoyl-CoA <=> NADH + H+ + 3-Oxodecanoyl-CoA in the cytosol. (S)-Hydroxydecanoyl-CoA:NAD+ oxidoreductase (EC 1.1.1.211, 1.1.1.35), encoded by NATOC_RS06200 and NATOC_RS04690 and NATOC_RS13245 and NATOC_RS03640.
- Acetyl-CoA + Octanoyl-CoA <=> CoA + 3-Oxodecanoyl-CoA in the cytosol. Octanoyl-CoA:acetyl-CoA C-acyltransferase (EC 2.3.1.16), encoded by NATOC_RS15315 and NATOC_RS13905 and NATOC_RS02620 and NATOC_RS20515 and NATOC_RS01110 and NATOC_RS09345 and NATOC_RS07285.
- (S)-Hydroxyoctanoyl-CoA <=> H2O + (2E)-Octenoyl-CoA in the cytosol. (S)-Hydroxyoctanoyl-CoA hydro-lyase (EC 4.2.1.17, 4.2.1.74), encoded by NATOC_RS07540 and NATOC_RS03635 and NATOC_RS03490 and NATOC_RS03525 and NATOC_RS03620 and NATOC_RS17400 and NATOC_RS20550 and NATOC_RS01510.
- Acetyl-CoA + Decanoyl-CoA <=> CoA + 3-Oxododecanoyl-CoA in the cytosol. Decanoyl-CoA:acetyl-CoA C-acyltransferase (EC 2.3.1.16), encoded by NATOC_RS15315 and NATOC_RS13905 and NATOC_RS02620 and NATOC_RS20515 and NATOC_RS01110 and NATOC_RS09345 and NATOC_RS07285.
- NAD + (S)-3-Hydroxydodecanoyl-CoA <=> NADH + H+ + 3-Oxododecanoyl-CoA in the cytosol. (S)-3-Hydroxydodecanoyl-CoA:NAD+ oxidoreductase (EC 1.1.1.211, 1.1.1.35), encoded by NATOC_RS06200 and NATOC_RS03640 and NATOC_RS13245 and NATOC_RS04690.
- NAD + (S)-Hydroxyhexanoyl-CoA <=> NADH + H+ + 3-Oxohexanoyl-CoA in the cytosol. (S)-Hydroxyhexanoyl-CoA:NAD+ oxidoreductase (EC 1.1.1.211, 1.1.1.35), encoded by NATOC_RS06200 and NATOC_RS03640 and NATOC_RS13245 and NATOC_RS04690.
- Acetyl-CoA + Butyryl-CoA <=> CoA + 3-Oxohexanoyl-CoA in the cytosol. butanoyl-CoA:acetyl-CoA C-butanoyltransferase (EC 2.3.1.16, 2.3.1.9), encoded by (NATOC_RS15315 and NATOC_RS13905 and NATOC_RS02620 and NATOC_RS20515 and NATOC_RS01110 and NATOC_RS09345 and NATOC_RS07285) or (NATOC_RS03660 and NATOC_RS15315 and NATOC_RS01110 and NATOC_RS09345).
- (S)-3-Hydroxytetradecanoyl-CoA <=> H2O + (2E)-Tetradecenoyl-CoA in the cytosol. (S)-3-Hydroxytetradecanoyl-CoA hydro-lyase (EC 4.2.1.17, 4.2.1.74), encoded by NATOC_RS07540 and NATOC_RS03635 and NATOC_RS03490 and NATOC_RS03525 and NATOC_RS03620 and NATOC_RS17400 and NATOC_RS20550 and NATOC_RS01510.
- (S)-Hydroxyhexanoyl-CoA => H2O + (2E)-Hexenoyl-CoA in the cytosol. (S)-Hydroxyhexanoyl-CoA hydro-lyase (EC 4.2.1.-, 4.2.1.17, 4.2.1.74), no gene assigned.
- 14 NADPH + Acetyl-CoA + 20 H+ + 7 Malonyl-CoA => 6 H2O + 14 NADP + 8 CoA + 7 CO2 + Palmitate in the cytosol. b-ketoacyl synthetase (palmitate, n-C16:0), no gene assigned.

Genes: NATOC_RS03640, NATOC_RS04690, NATOC_RS13245, NATOC_RS06200, NATOC_RS15315, NATOC_RS13905, NATOC_RS02620, NATOC_RS20515, NATOC_RS01110, NATOC_RS09345, NATOC_RS07285, NATOC_RS07540, NATOC_RS03635, NATOC_RS03490, NATOC_RS03525, NATOC_RS03620, NATOC_RS17400, NATOC_RS20550, NATOC_RS01510, NATOC_RS03660

Subsystem: Fatty acid elongation